# Riboflavin metabolism - Caldichromatium japonicum
KEGG pathway cjap00740
Organism: Caldichromatium japonicum (Prokaryotes > Bacteria > other Gammaproteobacteria > Caldichromatium)
Genes are placed on KEGG's reference pathway by orthology. The organism may not use every step.
Class: Metabolism > Metabolism of cofactors and vitamins

[Riboflavin biosynthesis, plants and bacteria, GTP => riboflavin/FMN/FAD (module M00125, partly present)]
Step 1: GTP => 2,5-Diamino-6-(5-phospho-D-ribosylamino)pyrimidin-4(3H)-one. GTP + 4 H2O <=> Formate + 2,5-Diamino-6-(5-phospho-D-ribosylamino)pyrimidin-4(3H)-one + 2 Orthophosphate (R00425, EC 3.5.4.25). Catalysed by 3,4-dihydroxy 2-butanone 4-phosphate synthase / GTP cyclohydrolase II: ribB (GWK36_04940).
Step 2: 2,5-Diamino-6-(5-phospho-D-ribosylamino)pyrimidin-4(3H)-one => 5-Amino-6-(5'-phosphoribosylamino)uracil. 2,5-Diamino-6-(5-phospho-D-ribosylamino)pyrimidin-4(3H)-one + H2O <=> 5-Amino-6-(5'-phosphoribosylamino)uracil + Ammonia (R03459, EC 3.5.4.26). Catalysed by diaminohydroxyphosphoribosylaminopyrimidine deaminase / 5-amino-6-(5-phosphoribosylamino)uracil reductase: ribD (GWK36_04915).
Step 3: 5-Amino-6-(5'-phosphoribosylamino)uracil => 5-Amino-6-(5'-phospho-D-ribitylamino)uracil. 5-Amino-6-(5'-phospho-D-ribitylamino)uracil + NADP+ <=> 5-Amino-6-(5'-phosphoribosylamino)uracil + NADPH + H+ (R03458, EC 1.1.1.193). Catalysed by diaminohydroxyphosphoribosylaminopyrimidine deaminase / 5-amino-6-(5-phosphoribosylamino)uracil reductase: ribD.
Step 4: 5-Amino-6-(5'-phospho-D-ribitylamino)uracil => 5-Amino-6-(1-D-ribitylamino)uracil. Reaction R07280. No gene is listed for this step.
Step 5: New starting compound: D-Ribulose 5-phosphate => L-3,4-Dihydroxybutan-2-one 4-phosphate. D-Ribulose 5-phosphate <=> L-3,4-Dihydroxybutan-2-one 4-phosphate + Formate (R07281, EC 4.1.99.12). Catalysed by 3,4-dihydroxy 2-butanone 4-phosphate synthase / GTP cyclohydrolase II: ribB.
Step 6: 5-Amino-6-(1-D-ribitylamino)uracil + L-3,4-Dihydroxybutan-2-one 4-phosphate => 6,7-Dimethyl-8-(D-ribityl)lumazine. 5-Amino-6-(1-D-ribitylamino)uracil + L-3,4-Dihydroxybutan-2-one 4-phosphate <=> 6,7-Dimethyl-8-(D-ribityl)lumazine + 2 H2O + Orthophosphate (R04457, EC 2.5.1.78). Catalysed by 6,7-dimethyl-8-ribityllumazine synthase: ribE (GWK36_04945).
Step 7: 6,7-Dimethyl-8-(D-ribityl)lumazine => Riboflavin. 2 6,7-Dimethyl-8-(D-ribityl)lumazine <=> Riboflavin + 5-Amino-6-(1-D-ribitylamino)uracil (R00066, EC 2.5.1.9). Catalysed by riboflavin synthase: GWK36_04935.
Step 8: Riboflavin => FMN. ATP + Riboflavin <=> ADP + FMN (R00549, EC 2.7.1.26). Catalysed by riboflavin kinase / FMN adenylyltransferase: ribF (GWK36_11110).
Step 9: FMN => FAD. ATP + FMN <=> Diphosphate + FAD (R00161, EC 2.7.7.2). Catalysed by riboflavin kinase / FMN adenylyltransferase: ribF.

[Further reactions]
- Reduced FMN => Dimethylbenzimidazole. Reduced FMN + Oxygen <=> Dimethylbenzimidazole + D-Erythrose 4-phosphate + H2O (R09083, EC 1.13.11.79). Catalysed by 5,6-dimethylbenzimidazole synthase: bluB (GWK36_04180).
- Dimethylallyl phosphate + Reduced FMN => Prenylated FMNH2. Dimethylallyl phosphate + Reduced FMN <=> Prenylated FMNH2 + Orthophosphate (R11225, EC 2.5.1.129). Catalysed by flavin prenyltransferase: GWK36_10950.
- Dimethylallyl diphosphate => Dimethylallyl phosphate. Dimethylallyl diphosphate + H2O <=> Dimethylallyl phosphate + Orthophosphate (R12896, EC 3.6.1.-). Catalysed by ADP-ribose diphosphatase: GWK36_04665.
